Pathway: Pentose and glucuronate interconversions - Clavibacter seminis
KEGG pathway csei00040
Organism: Clavibacter seminis (Prokaryotes > Bacteria > Actinomycetota > Clavibacter)
Projected from a reference pathway through KEGG orthologs, so not all of it need apply to this organism.
Only part of this genome's gene assignments is listed here.
Class: Metabolism > Carbohydrate metabolism

Reactions:
D-Xylulose <=> D-Xylulose 5-phosphate. ATP + D-Xylulose <=> ADP + D-Xylulose 5-phosphate (R01639, EC 2.7.1.17). Catalysed by xylulokinase: xylB (KYT88_06745).
D-Glucose 1-phosphate => UDP-glucose. UTP + D-Glucose 1-phosphate <=> Diphosphate + UDP-glucose (R00289, EC 2.7.7.9). Catalysed by UTP--glucose-1-phosphate uridylyltransferase: galU (KYT88_12635).
D-Xylose <=> D-Xylulose (R01432, EC 5.3.1.5). Catalysed by xylose isomerase: xylA (KYT88_04545).
D-Ribulose 5-phosphate <=> D-Xylulose 5-phosphate (R01529, EC 5.1.3.1). Catalysed by ribulose-phosphate 3-epimerase: rpe (KYT88_09220).
D-Ribulose <=> D-Ribulose 5-phosphate. ATP + D-Ribulose <=> ADP + D-Ribulose 5-phosphate (R01526, EC 2.7.1.16). Catalysed by L-ribulokinase: araB (KYT88_04495).
L-Arabinose <=> L-Ribulose (R01761, EC 5.3.1.4). Catalysed by L-arabinose isomerase: araA (KYT88_04505).
L-Ribulose <=> L-Ribulose 5-phosphate. ATP + L-Ribulose <=> ADP + L-Ribulose 5-phosphate (R02439, EC 2.7.1.16). Catalysed by L-ribulokinase: araB.
